One subsystem of AGORA2 Ruminiclostridium thermocellum ATCC 27405, a genome-scale metabolic model of Ruminiclostridium thermocellum ATCC 27405, version 2.01: 6 reactions and 5 genes.

reaction | equation | compartment | EC | gene rule | PMID
DCMP Deaminase | dCMP + H2O + H+ <-> dUMP + Ammonium | cytosol | 3.5.4.12 | CTHE_RS13565 | -
Deoxycytidine Deaminase | Deoxycytidine + H2O + H+ -> Deoxyuridine + Ammonium | cytosol | 3.5.4.5 | cdd or CTHE_RS08185 | -
DUTP Diphosphatase | dUTP + H2O -> dUMP + H+ + Diphosphate | cytosol | 3.6.1.-, 3.6.1.23, 3.6.1.9 | CTHE_RS10825 | -
Cytidine Deaminase | Cytidine + H2O + H+ -> Ammonium + Uridine | cytosol | 3.5.4.5 | CTHE_RS08185 or cdd | -
Pyrimidine-Nucleoside Phosphorylase (Uracil) | phosphate + Uridine <-> alpha-D-Ribose 1-phosphate + uracil | cytosol | 2.4.2.2, 2.4.2.3 | CTHE_RS03535 | -
pyrimidine nucleoside phosphorylase cytosine | cytosine + alpha-D-Ribose 1-phosphate <-> Cytidine + phosphate | cytosol | 2.4.2.2 | CTHE_RS03535 | -

Genes: CTHE_RS08185, cdd, CTHE_RS13565, CTHE_RS10825, CTHE_RS03535

Subsystem: Pyrimidine catabolism